Ribosome - Streptomyces griseochromogenes
KEGG pathway sgs03010
Organism: Streptomyces griseochromogenes (Prokaryotes > Bacteria > Actinomycetota > Streptomyces)
Derived from the reference map by orthology, which does not show that the pathway is active here.
Class: Genetic Information Processing > Translation

Genes:
* AVL59_36890: 30S ribosomal protein S1 [K02945]
* AVL59_09180: 30S ribosomal protein S2 [K02967]
* AVL59_04240: 30S ribosomal protein S3 [K02982]
* AVL59_33985: 30S ribosomal protein S4 [K02986]
* AVL59_04295: 30S ribosomal protein S5 [K02988]
* AVL59_47120: 30S ribosomal protein S6 [K02990]
* AVL59_04130: 30S ribosomal protein S7 [K02992]
* AVL59_04280: 30S ribosomal protein S8 [K02994]
* AVL59_04370: 30S ribosomal protein S9 [K02996]
* AVL59_04205: 30S ribosomal protein S10 [K02946]
* AVL59_04340: 30S ribosomal protein S11 [K02948]
* AVL59_04125: 30S ribosomal protein S12 [K02950]
* AVL59_04335: 30S ribosomal protein S13 [K02952]
* rpsN (AVL59_04275): 30S ribosomal protein S14 [K02954]
* AVL59_02640: 30S ribosomal protein S14 [K02954]
* AVL59_09720: 30S ribosomal protein S15 [K02956]
* AVL59_09100: 30S ribosomal protein S16 [K02959]
* AVL59_04255: 30S ribosomal protein S17 [K02961]
* AVL59_02665: 30S ribosomal protein S18 [K02963]
* AVL59_47110: 30S ribosomal protein S18 [K02963]
* AVL59_04230: 30S ribosomal protein S19 [K02965]
* AVL59_40110: 30S ribosomal protein S20 [K02968]
* AVL59_04075: 50S ribosomal protein L1 [K02863]
* AVL59_04225: 50S ribosomal protein L2 [K02886]
* AVL59_04210: 50S ribosomal protein L3 [K02906]
* AVL59_04215: 50S ribosomal protein L4 [K02926]
* AVL59_04270: 50S ribosomal protein L5 [K02931]
* AVL59_04285: 50S ribosomal protein L6 [K02933]
* AVL59_04090: 50S ribosomal protein L7/L12 [K02935]
* AVL59_47105: 50S ribosomal protein L9 [K02939]
* AVL59_04085: 50S ribosomal protein L10 [K02864]
* AVL59_04070: 50S ribosomal protein L11 [K02867]
* AVL59_04365: 50S ribosomal protein L13 [K02871]
* AVL59_04260: 50S ribosomal protein L14 [K02874]
* AVL59_04305: 50S ribosomal protein L15 [K02876]
* AVL59_04245: 50S ribosomal protein L16 [K02878]
* AVL59_04350: 50S ribosomal protein L17 [K02879]
* AVL59_04290: 50S ribosomal protein L18 [K02881]
* AVL59_09120: 50S ribosomal protein L19 [K02884]
* AVL59_34590: 50S ribosomal protein L20 [K02887]
* AVL59_40290: 50S ribosomal protein L21 [K02888]
* AVL59_04235: 50S ribosomal protein L22 [K02890]
* AVL59_04220: 50S ribosomal protein L23 [K02892]
* AVL59_04265: 50S ribosomal protein L24 [K02895]
* AVL59_43435: 50S ribosomal protein L25/general stress protein Ctc [K02897]
* AVL59_40285: 50S ribosomal protein L27 [K02899]
* AVL59_08935: 50S ribosomal protein L28 [K02902]
* AVL59_02645: 50S ribosomal protein L28 [K02902]
* AVL59_04250: 50S ribosomal protein L29 [K02904]
* AVL59_04300: 50S ribosomal protein L30 [K02907]
* AVL59_02655: 50S ribosomal protein L31 [K02909]
* AVL59_07435: 50S ribosomal protein L31 [K02909]
* AVL59_30890: 50S ribosomal protein L31 [K02909]
* AVL59_08980: 50S ribosomal protein L32 [K02911]
* AVL59_16330: 50S ribosomal protein L32 [K02911]
* AVL59_04000: 50S ribosomal protein L33 [K02913]
* AVL59_02650: 50S ribosomal protein L33 [K02913]
* AVL59_47245: 50S ribosomal protein L34 [K02914]
* AVL59_34595: 50S ribosomal protein L35 [K02916]
* AVL59_04330: 50S ribosomal protein L36 [K02919]
* AVL59_03100: 16S ribosomal RNA [K01977]
* AVL59_09770: 16S ribosomal RNA [K01977]
* AVL59_33350: 16S ribosomal RNA [K01977]
* AVL59_42835: 16S ribosomal RNA [K01977]
* AVL59_45750: 16S ribosomal RNA [K01977]
* AVL59_35720: 16S ribosomal RNA [K01977]
* AVL59_33345: 23S ribosomal RNA [K01980]
* AVL59_42830: 23S ribosomal RNA [K01980]
* AVL59_09775: 23S ribosomal RNA [K01980]
* AVL59_45745: 23S ribosomal RNA [K01980]
* AVL59_03105: 23S ribosomal RNA [K01980]
* AVL59_35715: 23S ribosomal RNA [K01980]
* rrf (AVL59_03110): 5S ribosomal RNA [K01985]
* rrf (AVL59_42825): 5S ribosomal RNA [K01985]
* rrf (AVL59_45740): 5S ribosomal RNA [K01985]
* rrf (AVL59_09780): 5S ribosomal RNA [K01985]
* rrf (AVL59_33340): 5S ribosomal RNA [K01985]
* rrf (AVL59_35710): 5S ribosomal RNA [K01985]
